L-valine degradation in Marinobacter adhaerens HP15

Class: Amino-acid degradation. Proteins placed by automatic annotation (unreviewed entries).

Member: 3-hydroxyisobutyrate dehydrogenase (EC 1.1.1.31). Genes: mmsB (HP15_910, E4PEW9)
  3-hydroxy-2-methylpropanoate + NAD(+) = 2-methyl-3-oxopropanoate + NADH + H(+) [RHEA:17681]
